Nucleotide Salvage Pathway in Geminocystis herdmanii PCC 6308
Subsystem of EMBL GEMs Geminocystis herdmanii PCC 6308, a genome-scale metabolic model of Geminocystis herdmanii PCC 6308. It holds 67 reactions and 42 genes.
The model file names no subsystems; reactions are grouped by the subsystem or pathway that their identifiers have in BiGG, VMH, KEGG or MetaCyc, so a group may be only a fragment of its pathway.

- AMP + ATP ⇌ 2 ADP in the cytosol. Adenylate kinase (EC 2.7.4.3), encoded by WP_017294602.1 or WP_017296424.1.
- AMP + GTP ⇌ ADP + GDP in the cytosol. Adentylate kinase (GTP) (EC 2.7.4.4), encoded by WP_017294602.1.
- ATP → CAMP + Diphosphate in the cytosol. Adenylate cyclase (EC 4.6.1.1), encoded by WP_017293744.1 or WP_017294375.1 or WP_017294402.1 or WP_017295808.1 or WP_017296286.1.
- CAMP + H2O → AMP + H+ in the cytosol. 3',5'-cyclic-nucleotide phosphodiesterase (EC 3.1.4.53), encoded by WP_017293414.1 or WP_017295056.1.
- Adenine + 5-Phospho-alpha-D-ribose 1-diphosphate → AMP + Diphosphate in the cytosol. Adenine phosphoribosyltransferase (EC 2.4.2.8), encoded by WP_017294740.1.
- ATP + H+ + H2O → ITP + Ammonium in the cytosol. ATP amine hydrolysis (spontaneous) (EC 3.5.4.18), spontaneous (no gene).
- AMP + ITP ⇌ ADP + IDP in the cytosol. Adentylate kinase (ITP), encoded by WP_017294602.1.
- H2O + ITP → H+ + IDP + Phosphate in the cytosol. Nucleoside-triphosphatase (ITP) (EC 3.6.1.5), encoded by WP_017293848.1.
- H2O + ITP → H+ + IMP + Diphosphate in the cytosol. Nucleoside triphosphate pyrophosphorylase (itp) (EC 3.6.1.8), encoded by WP_017294663.1.
- Cytosine + H+ + H2O → Ammonium + Uracil in the cytosol. Cytosine deaminase (EC 3.5.4.1), encoded by WP_017292765.1 or WP_017294652.1.
- 5-Phospho-alpha-D-ribose 1-diphosphate + Uracil → Diphosphate + UMP in the cytosol. Uracil phosphoribosyltransferase (EC 2.4.2.9), encoded by WP_017294240.1 or WP_017295213.1.
- H2O + UMP → Phosphate + Uridine in the cytosol. 5'-nucleotidase (UMP) (EC 3.1.3.5), encoded by WP_017294332.1.
- GTP + Uridine → GDP + H+ + UMP in the cytosol. Uridine kinase (GTP:Uridine) (EC 2.7.1.48), no gene assigned.
- ATP + UMP ⇌ ADP + UDP in the cytosol. UMP kinase (EC 2.7.4.4), encoded by WP_017295043.1 or WP_017295423.1.
- ATP + CMP ⇌ ADP + CDP in the cytosol. Cytidylate kinase (CMP) (EC 2.7.4.25), encoded by WP_017295043.1 or WP_017295423.1.
- ATP + CDP ⇌ ADP + CTP in the cytosol. Nucleoside-diphosphate kinase (ATP:CDP) (EC 2.7.4.6), encoded by WP_017294826.1.
- CTP + H2O → CDP + H+ + Phosphate in the cytosol. Nucleoside-triphosphatase (CTP) (EC 3.6.1.5), encoded by WP_017293848.1.
- CDP + H+ + Phosphoenolpyruvate → CTP + Pyruvate in the cytosol. Pyruvate kinase(4) (EC 2.7.1.40), encoded by WP_017293767.1.
- CTP + H2O → CMP + H+ + Diphosphate in the cytosol. Nucleoside triphosphate pyrophosphorylase (ctp) (EC 3.6.1.8), encoded by WP_017292384.1.
- CDP + Reduced thioredoxin → DCDP + H2O + Oxidized thioredoxin in the cytosol. Ribonucleoside-diphosphate reductase (CDP) (EC 1.17.4.1), encoded by WP_017294552.1 or (WP_017292749.1 and WP_026102111.1).
- ATP + DCMP ⇌ ADP + DCDP in the cytosol. Cytidylate kinase (dCMP) (EC 2.7.4.25), encoded by WP_017295423.1.
- ATP + DCDP ⇌ ADP + DCTP in the cytosol. Nucleoside-diphosphate kinase (ATP:dCDP) (EC 2.7.4.6), encoded by WP_017294826.1.
- ATP + DAMP ⇌ ADP + DADP in the cytosol. Deoxyadenylate kinase (EC 2.7.4.3), encoded by WP_017294367.1 or WP_017294602.1 or WP_017296424.1.
- ATP + DADP ⇌ ADP + DATP in the cytosol. Nucleoside-diphosphate kinase (ATP:dADP) (EC 2.7.4.6), encoded by WP_017294826.1.
- 2 GTP → 2 Diphosphate + Cyclic diguanosine monophosphate in the cytosol. Diguanylate cyclase, encoded by WP_017293086.1 or WP_017293942.1 or WP_017294446.1 or WP_017294566.1 or WP_017295467.1 or WP_017295529.1 or WP_017295651.1 or WP_017295804.1 or WP_017296152.1 or WP_017296234.1.
- GTP + H+ + H2O → Ammonium + XTP in the cytosol. GTP amine hydrolysis (spontaneous), spontaneous (no gene).
- H2O + XTP → H+ + Diphosphate + Xanthosine 5'-phosphate in the cytosol. Nucleoside triphosphate pyrophosphorylase (xtp) (EC 3.6.1.66), encoded by WP_017294663.1.
- H2O + Xanthosine 5'-phosphate → Phosphate + Xanthosine in the cytosol. 5'-nucleotidase (XMP) (EC 3.1.3.5), encoded by WP_017294332.1.
- Phosphate + Xanthosine ⇌ Alpha-D-Ribose 1-phosphate + Xanthine in the cytosol. Purine-nucleoside phosphorylase (Xanthosine) (EC 2.4.2.1), no gene assigned.
- Guanosine + Phosphate ⇌ Guanine + Alpha-D-Ribose 1-phosphate in the cytosol. Purine-nucleoside phosphorylase (Guanosine) (EC 2.4.2.15), no gene assigned.
- Guanine + 5-Phospho-alpha-D-ribose 1-diphosphate → GMP + Diphosphate in the cytosol. Guanine phosphoribosyltransferase (EC 2.4.2.8), encoded by WP_017294930.1.
- ATP + GMP ⇌ ADP + GDP in the cytosol. Guanylate kinase (GMP:ATP) (EC 2.7.4.8), encoded by WP_017295520.1.
- GMP + H2O → Guanosine + Phosphate in the cytosol. 5'-nucleotidase (GMP) (EC 3.1.3.5), encoded by WP_017294332.1.
- Deoxyguanosine + Phosphate ⇌ 2-Deoxy-D-ribose 1-phosphate + Guanine in the cytosol. Purine-nucleoside phosphorylase (Deoxyguanosine) (EC 2.4.2.4), no gene assigned.
- 5-Phospho-alpha-D-ribose 1-diphosphate + Xanthine → Diphosphate + Xanthosine 5'-phosphate in the cytosol. Xanthine phosphoribosyltransferase (EC 2.4.2.8), encoded by WP_017294930.1.
- GTP → 3',5'-Cyclic GMP + Diphosphate in the cytosol. Guanylate cyclase (EC 4.6.1.2), encoded by WP_017294375.1 or WP_017294402.1.
- 3',5'-Cyclic GMP + H2O → GMP + H+ in the cytosol. 3',5'-cyclic-nucleotide phosphodiesterase (EC 3.1.4.35), encoded by WP_017295056.1.
- Hypoxanthine + 5-Phospho-alpha-D-ribose 1-diphosphate → IMP + Diphosphate in the cytosol. Hypoxanthine phosphoribosyltransferase (Hypoxanthine) (EC 2.4.2.8), encoded by WP_017294930.1.
- H2O + 5-Phosphoguanylyl(3->5)guanosine → 2 GMP + H+ in the cytosol. Linear diguanylate phosphodiesterase, no gene assigned.
- ATP + GDP ⇌ ADP + GTP in the cytosol. Nucleoside-diphosphate kinase (ATP:GDP) (EC 2.7.4.6), encoded by WP_017294826.1.
- ATP + UDP ⇌ ADP + UTP in the cytosol. Nucleoside-diphosphate kinase (ATP:UDP) (EC 2.7.4.6), encoded by WP_017294826.1.
- H2O + UTP → H+ + Diphosphate + UMP in the cytosol. Nucleoside triphosphate pyrophosphorylase (utp) (EC 3.6.1.8), encoded by WP_017292384.1.
- Reduced thioredoxin + UTP → DUTP + H2O + Oxidized thioredoxin in the cytosol. Ribonucleoside triphosphate reductase  UTP (EC 1.17.4.2), no gene assigned.
- ATP + DUDP ⇌ ADP + DUTP in the cytosol. Nucleoside-diphosphate kinase (ATP:dUDP) (EC 2.7.4.6), encoded by WP_017294826.1.
- ATP + H+ + Nicotinate D-ribonucleotide ⇌ Deamino-NAD+ + Diphosphate in the cytosol. Nicotinate-nucleotide adenylyltransferase (EC 2.7.7.18), encoded by WP_017295766.1.
- DCMP + H2O → Deoxycytidine + Phosphate in the cytosol. 5'-nucleotidase (dCMP) (EC 3.1.3.89), encoded by WP_017294332.1.
- CMP + H2O → Cytidine + Phosphate in the cytosol. 5'-nucleotidase (CMP) (EC 3.1.3.91), encoded by WP_017293061.1 or WP_017294332.1.
- DAMP + H2O → Deoxyadenosine + Phosphate in the cytosol. 5'-nucleotidase (dAMP) (EC 3.1.3.89), encoded by WP_017294332.1.
- AMP + H2O → Adenosine + Phosphate in the cytosol. 5'-nucleotidase (AMP) (EC 3.1.3.5), encoded by WP_017293061.1 or WP_017294332.1.
- Adenosine + ATP → ADP + AMP + H+ in the cytosol. Adenosine kinase (EC 2.7.1.74), encoded by WP_017294602.1.
- GTP + H2O → GDP + H+ + Phosphate in the cytosol. Nucleoside-triphosphatase (GTP) (EC 3.6.5.6), encoded by WP_017293848.1.
- GTP + H2O → GMP + H+ + Diphosphate in the cytosol. Nucleoside triphosphate pyrophosphorylase (gtp) (EC 3.6.1.8), encoded by WP_017292384.1 or WP_017296328.1.
- H+ + Phosphoenolpyruvate + UDP → Pyruvate + UTP in the cytosol. Pyruvate kinase(2) (EC 2.7.1.40), encoded by WP_017293767.1.
- GDP + H+ + Phosphoenolpyruvate → GTP + Pyruvate in the cytosol. Pyruvate kinase(3) (EC 2.7.1.40), encoded by WP_017293767.1.
- ADP + Reduced thioredoxin → DADP + H2O + Oxidized thioredoxin in the cytosol. Ribonucleoside-diphosphate reductase (ADP) (EC 1.17.4.1), encoded by WP_017294552.1 or (WP_017292749.1 and WP_026102111.1).
- GDP + Reduced thioredoxin → DGDP + H2O + Oxidized thioredoxin in the cytosol. Ribonucleoside-diphosphate reductase (GDP) (EC 1.17.4.1), encoded by WP_017294552.1 or (WP_017292749.1 and WP_026102111.1).
- ATP + DGDP ⇌ ADP + DGTP in the cytosol. Nucleoside-diphosphate kinase (ATP:dGDP) (EC 2.7.4.6), encoded by WP_017294826.1.
- DGTP + H2O → DGMP + H+ + Diphosphate in the cytosol. Nucleoside triphosphate pyrophosphorylase (dgtp) (EC 3.6.1.19), encoded by WP_017296328.1.
- DGMP + H2O → Deoxyguanosine + Phosphate in the cytosol. 5'-nucleotidase (dGMP) (EC 3.1.3.89), encoded by WP_017294332.1.
- Reduced thioredoxin + UDP → DUDP + H2O + Oxidized thioredoxin in the cytosol. Ribonucleoside-diphosphate reductase (UDP) (EC 1.17.4.1), encoded by WP_017294552.1 or (WP_017292749.1 and WP_026102111.1).
- ATP + DUMP ⇌ ADP + DUDP in the cytosol. Uridylate kinase (dUMP) (EC 2.7.4.9), encoded by WP_017293327.1 or WP_017295423.1.
- ATP + DTMP ⇌ ADP + DTDP in the cytosol. DTMP kinase (EC 2.7.4.9), encoded by WP_017293327.1.
- ATP + DTDP ⇌ ADP + DTTP in the cytosol. Nucleoside-diphosphate kinase (ATP:dTDP) (EC 2.7.4.6), encoded by WP_017294826.1.
- ATP + Deoxyuridine → ADP + DUMP + H+ in the cytosol. Deoxyuridine kinase (ATP:Deoxyuridine) (EC 2.7.1.21), no gene assigned.
- DUMP + H2O → Deoxyuridine + Phosphate in the cytosol. 5'-nucleotidase (dUMP) (EC 3.1.3.89), encoded by WP_017294332.1.
- DTMP + H2O → Phosphate + Thymidine in the cytosol. 5'-nucleotidase (dTMP) (EC 3.1.3.89), encoded by WP_017294332.1.
- ATP + Thymidine → ADP + DTMP + H+ in the cytosol. Thymidine kinase (ATP:thymidine) (EC 2.7.1.21), encoded by WP_017293327.1.

Genes: WP_017294602.1, WP_017296424.1, WP_017293744.1, WP_017294375.1, WP_017294402.1, WP_017295808.1, WP_017296286.1, WP_017294740.1, WP_017292765.1, WP_017294652.1, WP_017295043.1, WP_017295423.1, WP_017294367.1, WP_017293086.1, WP_017293942.1, WP_017294446.1, WP_017294566.1, WP_017295467.1, WP_017295529.1, WP_017295651.1, WP_017295804.1, WP_017296152.1, WP_017296234.1, WP_017293327.1, WP_017295520.1, WP_017294930.1, WP_017294826.1, WP_017295766.1, WP_017294332.1, WP_017293061.1, WP_017293848.1, WP_017296328.1, WP_017294663.1, WP_017292384.1, WP_017293414.1, WP_017295056.1, WP_017293767.1, WP_017294552.1, WP_017292749.1, WP_026102111.1, WP_017294240.1, WP_017295213.1